Phosphatidylglycerol biosynthesis in Clostridium thermopalmarium DSM 5974

Class: Phospholipid metabolism. Proteins placed by automatic annotation (unreviewed entries).

Sub-pathway: phosphatidylglycerol from CDP-diacylglycerol
Step 1 of 2: CDP-diacylglycerol--glycerol-3-phosphate 1-phosphatidyltransferase (EC 2.7.8.5). Genes: pgsA (CPAL_08050, A0A2T0AX03)
  a CDP-1,2-diacyl-sn-glycerol + sn-glycerol 3-phosphate = a 1,2-diacyl-sn-glycero-3-phospho-(1'-sn-glycero-3'-phosphate) + CMP + H(+) [RHEA:12593]
